Arginine and proline metabolism in Aerococcus urinae CCUG36881
Subsystem of EMBL GEMs Aerococcus urinae CCUG36881, a genome-scale metabolic model of Aerococcus urinae CCUG36881. It holds 11 reactions and 10 genes.
The model file names no subsystems; reactions are grouped by the subsystem or pathway that their identifiers have in BiGG, VMH, KEGG or MetaCyc, so a group may be only a fragment of its pathway.

1. Carbamoyl-phosphate synthase (glutamine-hydrolysing) (CBPS), EC 6.3.5.5
   2 ATP + L-Glutamine + H2O + Bicarbonate -> 2 ADP + Carbamoyl phosphate + L-Glutamate + 2 H+ + Phosphate  (cytosol)
   Genes: AWM73_RS03880 and carB

2. Ornithine carbamoyltransferase (OCBT), EC 2.1.3.3
   Carbamoyl phosphate + Ornithine <-> L-Citrulline + H+ + Phosphate  (cytosol)
   Genes: argF

3. Argininosuccinate synthase (ARGSS), EC 6.3.4.5
   L-Aspartate + ATP + L-Citrulline -> AMP + N(omega)-(L-Arginino)succinate + H+ + Diphosphate  (cytosol)
   Genes: AWM73_RS08980

4. Argininosuccinate lyase (ARGSL), EC 4.3.2.1
   N(omega)-(L-Arginino)succinate <-> L-Arginine + Fumarate  (cytosol)
   Genes: argH

5. Glutamate 5-kinase (GLU5K), EC 2.7.2.11
   ATP + L-Glutamate -> ADP + L-Glutamate 5-phosphate  (cytosol)
   Genes: proB

6. Glutamate-5-semialdehyde dehydrogenase (G5SD), EC 1.2.1.41
   L-Glutamate 5-phosphate + H+ + Nicotinamide adenine dinucleotide phosphate - reduced -> L-Glutamate 5-semialdehyde + Nicotinamide adenine dinucleotide phosphate + Phosphate  (cytosol)
   Genes: AWM73_RS01745

7. L-glutamate 5-semialdehyde dehydratase (spontaneous) (G5SADs)
   L-Glutamate 5-semialdehyde -> 1-Pyrroline-5-carboxylate + H+ + H2O  (cytosol)
   Genes: none (spontaneous)

8. Pyrroline-5-carboxylate reductase (P5CR), EC 1.5.1.2
   1-Pyrroline-5-carboxylate + 2 H+ + Nicotinamide adenine dinucleotide phosphate - reduced -> Nicotinamide adenine dinucleotide phosphate + L-Proline  (cytosol)
   Genes: proC

9. Pyrroline-5-carboxylate reductase(nadh) (P5CRx), EC 1.5.99.8
   1-Pyrroline-5-carboxylate + 2 H+ + Nicotinamide adenine dinucleotide - reduced -> Nicotinamide adenine dinucleotide + L-Proline  (cytosol)
   Genes: proC

10. Ornithine cyclodeaminase (ORNCD), EC 4.3.1.12
   Ornithine -> Ammonium + L-Proline  (cytosol)
   Genes: AWM73_RS06745

11. Succinate-semialdehyde dehydrogenase (NADP) (SSALy), EC 1.2.1.79
   H2O + Nicotinamide adenine dinucleotide phosphate + Succinic semialdehyde -> 2 H+ + Nicotinamide adenine dinucleotide phosphate - reduced + Succinate  (cytosol)
   Genes: AWM73_RS00945

Genes: argH, AWM73_RS08980, AWM73_RS03880, carB, AWM73_RS01745, proB, argF, AWM73_RS06745, proC, AWM73_RS00945